Pantothenate/CoA biosynthesis in Actibacterium EMB200-NS6

Genome GCF_001305615.1 (Alphaproteobacteria); 5 of 13 orthologous groups present.

- PanB, Ketopantoate hydroxymethyltransferase (COG0413; EC 2.1.2.11): TQ29_RS14560 (WP_054539748.1, 277 aa)
- PanC, Pantothenate synthetase (pantoate--beta-alanine ligase, AMP-forming) (COG0414; EC 6.3.2.1): TQ29_RS14555 (WP_054539747.1, 284 aa)
- CoaBC, Phosphopantothenoylcysteine synthetase (COG0452; EC 4.1.1.36;EC 6.3.2.5): TQ29_RS02645 (WP_054537902.1, 398 aa)
- CoaD, Phosphopantetheine adenylyltransferase (COG0669; EC 2.7.7.3): TQ29_RS10780 (WP_054539156.1, 163 aa)
- CoaE, Dephospho-CoA kinase (COG0237; EC 2.7.1.24): TQ29_RS00165 (WP_054537543.1, 201 aa)
Not found in this genome: PanE (COG1893), PanD (COG0853), GadA (COG0076), aPPS (COG1701), CoaA (COG1072), PanK (COG5146), PoK (COG1829), CAB4 (COG1019)
